Cofactor and Prosthetic Group Biosynthesis in Nostoc punctiforme PCC 73102 ATCC 29133 PCC 73102
Subsystem of EMBL GEMs Nostoc punctiforme PCC 73102 ATCC 29133 PCC 73102, a genome-scale metabolic model of Nostoc punctiforme PCC 73102 ATCC 29133 PCC 73102. It holds 121 reactions and 111 genes.
The model file names no subsystems; reactions are grouped by the subsystem or pathway that their identifiers have in BiGG, VMH, KEGG or MetaCyc, so a group may be only a fragment of its pathway.

1. 4-amino-4-deoxychorismate synthase (ADCS), EC 2.6.1.85
   Chorismate + L-Glutamine -> 4-amino-4-deoxychorismate + L-Glutamate  (cytosol)
   Genes: WP_012408079.1 and WP_012410078.1

2. 4-aminobenzoate synthase (ADCL), EC 4.1.3.38
   4-amino-4-deoxychorismate -> 4-Aminobenzoate + H+ + Pyruvate  (cytosol)
   Genes: WP_041566401.1

3. 1-deoxy-D-xylulose 5-phosphate synthase (DXPS), EC 2.2.1.7
   Glyceraldehyde 3-phosphate + H+ + Pyruvate -> CO2 + 1-deoxy-D-xylulose 5-phosphate  (cytosol)
   Genes: WP_012411719.1

4. 1-deoxy-D-xylulose reductoisomerase (DXPRIi), EC 1.1.1.267
   1-deoxy-D-xylulose 5-phosphate + H+ + NADPH -> 2-C-methyl-D-erythritol 4-phosphate + NADP+  (cytosol)
   Genes: WP_012412204.1

5. 2-C-methyl-D-erythritol 4-phosphate cytidylyltransferase (MEPCT), EC 2.7.7.60
   2-C-methyl-D-erythritol 4-phosphate + CTP + H+ -> 4-(cytidine 5'-diphospho)-2-C-methyl-D-erythritol + Diphosphate  (cytosol)
   Genes: WP_012411317.1

6. 4-(cytidine 5'-diphospho)-2-C-methyl-D-erythritol kinase (CDPMEK), EC 2.7.1.148
   4-(cytidine 5'-diphospho)-2-C-methyl-D-erythritol + ATP -> 2-phospho-4-(cytidine 5'-diphospho)-2-C-methyl-D-erythritol + ADP + H+  (cytosol)
   Genes: WP_012411213.1

7. 2-C-methyl-D-erythritol 2,4-cyclodiphosphate synthase (MECDPS), EC 4.6.1.12
   2-phospho-4-(cytidine 5'-diphospho)-2-C-methyl-D-erythritol -> 2-C-methyl-D-erythritol 2,4-cyclodiphosphate + CMP  (cytosol)
   Genes: WP_012412067.1

8. Pyridoxine 5'-phosphate synthase (PDX5PS)
   1-deoxy-D-xylulose 5-phosphate + NAD+ + O-Phospho-4-hydroxy-L-threonine -> CO2 + H+ + 2 H2O + NADH + Pyridoxine 5'-phosphate + Phosphate  (cytosol)
   Genes: WP_012410509.1

9. Pyridoxine 5'-phosphate oxidase (PDX5POi), EC 1.4.3.5
   O2 + Pyridoxine 5'-phosphate -> Hydrogen peroxide + Pyridoxal 5'-phosphate  (cytosol)
   Genes: WP_012411992.1 or WP_012412501.1 or WP_086000605.1

10. D-alanine transaminase (ALATA_D2)
   D-Alanine + Pyridoxal 5'-phosphate -> Pyridoxamine 5'-phosphate + Pyruvate  (cytosol)

11. Hypothetical enyme (HYPOE), EC 3.1.3.74
   H2O + Pyridoxamine 5'-phosphate -> Phosphate + Pyridoxamine  (cytosol)

12. Pyridoxamine 5'-phosphate oxidase (PYAM5PO), EC 1.4.3.5
   H2O + O2 + Pyridoxamine 5'-phosphate -> Hydrogen peroxide + Ammonium + Pyridoxal 5'-phosphate  (cytosol)
   Genes: WP_012411992.1 or WP_012412501.1 or WP_086000605.1

13. Pyridoxal 5-phosphate phosphatase (PYDXPP), EC 3.1.3.74
   H2O + Pyridoxal 5'-phosphate -> Phosphate + Pyridoxal  (cytosol)
   Genes: WP_012412421.1

14. Pyridoxal kinase (PYDXK), EC 2.7.1.35
   ATP + Pyridoxal -> ADP + H+ + Pyridoxal 5'-phosphate  (cytosol)

15. Thiazole phosphate synthesis (THZPSN)
   ATP + L-Cysteine + 1-deoxy-D-xylulose 5-phosphate + L-Tyrosine -> 4-Methyl-5-(2-phosphoethyl)-thiazole + L-Alanine + AMP + CO2 + H+ + H2O + Diphosphate + 4-Hydroxy-benzyl alcohol  (cytosol)
   Genes: WP_012410328.1 or WP_012410407.1

16. Thiamine-phosphate diphosphorylase (TMPPP), EC 2.5.1.3
   2-Methyl-4-amino-5-hydroxymethylpyrimidine diphosphate + 4-Methyl-5-(2-phosphoethyl)-thiazole + H+ -> Diphosphate + Thiamin monophosphate  (cytosol)
   Genes: WP_012410792.1 or WP_041565527.1

17. Thiamine-phosphate kinase (TMPK), EC 2.7.4.16
   ATP + Thiamin monophosphate -> ADP + Thiamine diphosphate  (cytosol)
   Genes: WP_012407248.1

18. 2-oxoglutarate decarboxylase (OXGDC2), EC 4.1.1.71
   2-Oxoglutarate + H+ + Thiamine diphosphate -> CO2 + Succinate semialdehyde-thiamin diphosphate anion  (cytosol)
   Genes: WP_012410319.1

19. 2-succinyl-6-hydroxy-2,4-cyclohexadiene 1-carboxylate synthase (SHCHCS2)
   Isochorismate + Succinate semialdehyde-thiamin diphosphate anion -> 2-Succinyl-6-hydroxy-2,4-cyclohexadiene-1-carboxylate + Pyruvate + Thiamine diphosphate  (cytosol)
   Genes: WP_012410319.1

20. O-succinylbenzoate-CoA synthase (SUCBZS), EC 4.2.1.113
   2-Succinyl-6-hydroxy-2,4-cyclohexadiene-1-carboxylate -> H2O + O-Succinylbenzoate  (cytosol)
   Genes: WP_012412663.1

21. O-succinylbenzoate-CoA ligase (SUCBZL), EC 6.2.1.26
   ATP + CoA + O-Succinylbenzoate -> AMP + Diphosphate + O-Succinylbenzoyl-CoA  (cytosol)
   Genes: WP_012412662.1

22. Naphthoate synthase (NPHS), EC 4.1.3.36
   O-Succinylbenzoyl-CoA -> CoA + 1,4-Dihydroxy-2-naphthoate  (cytosol)
   Genes: WP_012410317.1

23. 1,4-dihydroxy-2-naphthoate octaprenyltransferase (DHNAOT)
   1,4-Dihydroxy-2-naphthoate + All-trans-Octaprenyl diphosphate -> 2-Demethylmenaquinone 8 + CO2 + H+ + Diphosphate  (cytosol)

24. S-adenosylmethione:2-demethylmenaquinone methyltransferase (AMMQT8_2)
   2-Demethylmenaquinone 8 + S-Adenosyl-L-methionine -> S-Adenosyl-L-homocysteine + H+ + Menaquinone 8  (cytosol)
   Genes: WP_012413347.1

25. L-aspartate oxidase (ASPO4)
   L-Aspartate + Menaquinone 8 -> H+ + Iminoaspartate + Menaquinol 8  (cytosol)
   Genes: WP_012410837.1

26. Quinolinate synthase (QULNS), EC 2.5.1.72
   Dihydroxyacetone phosphate + Iminoaspartate -> 2 H2O + Phosphate + Quinolinate  (cytosol)
   Genes: WP_012412656.1

27. Nicotinate-nucleotide diphosphorylase (carboxylating) (NNDPR), EC 2.4.2.19
   2 H+ + 5-Phospho-alpha-D-ribose 1-diphosphate + Quinolinate -> CO2 + Nicotinate D-ribonucleotide + Diphosphate  (cytosol)
   Genes: WP_012411530.1

28. Dihydrofolate synthase (DHFS), EC 6.3.2.17
   ATP + Dihydropteroate + L-Glutamate -> ADP + 7,8-Dihydrofolate + H+ + Phosphate  (cytosol)
   Genes: WP_012410661.1

29. Dihydrofolate reductase (DHFR), EC 1.5.1.3
   7,8-Dihydrofolate + H+ + NADPH <-> NADP+ + 5,6,7,8-Tetrahydrofolate  (cytosol)
   Genes: WP_012411638.1

30. Gamma-glutamylcysteine synthetase (GLUCYS), EC 6.3.2.2
   ATP + L-Cysteine + L-Glutamate -> ADP + Gamma-L-Glutamyl-L-cysteine + H+ + Phosphate  (cytosol)

31. Glutathione synthetase (GTHS), EC 6.3.2.3
   ATP + Gamma-L-Glutamyl-L-cysteine + Glycine -> ADP + Reduced glutathione + H+ + Phosphate  (cytosol)
   Genes: WP_012411108.1

32. Formaldehyde glutathione ligase (spontaneous) (FALGTHLs), EC 4.4.1.22
   Formaldehyde + Reduced glutathione <-> Hydroxymethylglutathione  (cytosol)
   Genes: none (spontaneous)

33. Formaldehyde dehydrogenase (FALDH2), EC 1.1.1, 1.1.1.284
   Hydroxymethylglutathione + NAD+ <-> S-Formylglutathione + H+ + NADH  (cytosol)
   Genes: WP_012408613.1

34. S-Formylglutathione hydralase (SFGTHi), EC 3.1.2.12
   S-Formylglutathione + H2O -> Formate + Reduced glutathione + H+  (cytosol)
   Genes: WP_012408862.1

35. Glutathione oxidoreductase (GTHOr), EC 1.8.1.7
   Oxidized glutathione + H+ + NADPH <-> 2 Reduced glutathione + NADP+  (cytosol)
   Genes: WP_012407660.1

36. Glutamyl-tRNA synthetase (GLUTRS), EC 6.1.1.24
   ATP + L-Glutamate + TRNA (Glu) -> AMP + L-Glutamyl-tRNA(Glu) + Diphosphate  (cytosol)
   Genes: WP_041565245.1

37. Glutamyl-tRNA reductase (GLUTRR), EC 1.2.1.70
   L-Glutamyl-tRNA(Glu) + H+ + NADPH -> L-Glutamate 1-semialdehyde + NADP+ + TRNA (Glu)  (cytosol)
   Genes: WP_012410270.1

38. Glutamate-1-semialdehyde aminotransferase (G1SAT), EC 5.4.3.8
   L-Glutamate 1-semialdehyde <-> 5-Amino-4-oxopentanoate  (cytosol)
   Genes: WP_012409829.1 or WP_012410441.1

39. Porphobilinogen synthase (PPBNGS), EC 4.2.1.24
   2 5-Amino-4-oxopentanoate -> H+ + 2 H2O + Porphobilinogen  (cytosol)
   Genes: WP_012410203.1

40. Hydroxymethylbilane synthase (HMBS), EC 4.3.1.8
   H2O + 4 Porphobilinogen -> Hydroxymethylbilane + 4 Ammonium  (cytosol)
   Genes: WP_041565509.1

41. Uroporphyrinogen-III synthase (UPP3S), EC 4.2.1.75
   Hydroxymethylbilane -> H2O + Uroporphyrinogen III  (cytosol)
   Genes: WP_012408331.1 or WP_012408539.1

42. Uroporphyrinogen methyltransferase (UPP3MT), EC 2.1.1.107
   2 S-Adenosyl-L-methionine + Uroporphyrinogen III -> 2 S-Adenosyl-L-homocysteine + Dihydrosirohydrochlorin + H+  (cytosol)
   Genes: WP_012408331.1 or WP_012408545.1 or WP_012408939.1

43. Sirohydrochlorin dehydrogenase (NAD) (SHCHD2), EC 1.3.1.76
   Dihydrosirohydrochlorin + NAD+ -> H+ + NADH + Sirohydrochlorin  (cytosol)
   Genes: WP_012408939.1

44. Sirohydrochlorin ferrochelatase (SHCHF), EC 4.99.1.4
   Fe2+ + Sirohydrochlorin -> 3 H+ + Siroheme  (cytosol)
   Genes: WP_012408939.1

45. SHCHD3
   Dihydrosirohydrochlorin + NAD+ -> H+ + NADH + Sirohydrochlorin 2  (cytosol)
   Genes: WP_012408939.1

46. Uroporphyrinogen decarboxylase (uroporphyrinogen III) (UPPDC1), EC 4.1.1.37
   4 H+ + Uroporphyrinogen III -> 4 CO2 + Coproporphyrinogen III  (cytosol)
   Genes: WP_012409090.1

47. Coproporphyrinogen oxidase (O2 required) (CPPPGO), EC 1.3.3.3
   Coproporphyrinogen III + 2 H+ + O2 -> 2 CO2 + 2 H2O + Protoporphyrinogen IX  (cytosol)
   Genes: WP_012411453.1

48. Protoporphyrinogen oxidase (aerobic) (PPPGO), EC 1.3.3.4
   1.5 O2 + Protoporphyrinogen IX -> 3 H2O + Protoporphyrin  (cytosol)
   Genes: WP_012410211.1 or WP_012411523.1

49. Ferrochelatase (FCLT), EC 4.99.1.1
   Fe2+ + Protoporphyrin -> 2 H+ + Protoheme  (cytosol)
   Genes: WP_012409061.1

50. Heme O synthase (HEMEOS), EC 2.5.1.-
   Farnesyl diphosphate + H2O + Protoheme -> Heme O + Diphosphate  (cytosol)
   Genes: WP_012411779.1

51. Oxygen Independent coproporphyrinogen-III oxidase (CPPPGO2), EC 1.3.99.22
   2 S-Adenosyl-L-methionine + Coproporphyrinogen III -> 2 CO2 + 2 5'-Deoxyadenosine + 2 L-Methionine + Protoporphyrinogen IX  (cytosol)
   Genes: WP_012410904.1

52. 5'-deoxyadenosine nuclosidase (5DOAN)
   5'-Deoxyadenosine + H2O -> 5'-deoxyribose + Adenine  (cytosol)

53. O-Phospho-4-hydroxy-L-threonine:2-oxoglutarate aminotransferase (OHPBAT), EC 2.6.1.52
   L-Glutamate + 2-Oxo-3-hydroxy-4-phosphobutanoate <-> 2-Oxoglutarate + O-Phospho-4-hydroxy-L-threonine  (cytosol)

54. S-adenosylmethione:2-demthylmenaquinole methyltransferase (menaquinone 8) (AMMQLT8), EC 2.1.1.163
   2-Demethylmenaquinol 8 + S-Adenosyl-L-methionine -> S-Adenosyl-L-homocysteine + H+ + Menaquinol 8  (cytosol)
   Genes: WP_012409060.1 or WP_012413347.1

55. 5-amino-6-(5-phosphoribosylamino)uracil reductase (APRAUR), EC 1.1.1.193
   5-Amino-6-(5'-phosphoribosylamino)uracil + H+ + NADPH -> 5-Amino-6-(5'-phosphoribitylamino)uracil + NADP+  (cytosol)
   Genes: WP_012406840.1 or WP_012408211.1

56. Pyrimidine phosphatase (PMDPHT), EC 3.1.3.-
   5-Amino-6-(5'-phosphoribitylamino)uracil + H2O -> 4-(1-D-Ribitylamino)-5-aminouracil + Phosphate  (cytosol)

57. Riboflavin synthase (RBFSa), EC 2.5.1.78
   4-(1-D-Ribitylamino)-5-aminouracil + 3,4-dihydroxy-2-butanone 4-phosphate -> 6,7-Dimethyl-8-(1-D-ribityl)lumazine + 2 H2O + Phosphate  (cytosol)
   Genes: WP_012407094.1

58. Riboflavin synthase (RBFSb), EC 2.5.1.9
   2 6,7-Dimethyl-8-(1-D-ribityl)lumazine -> 4-(1-D-Ribitylamino)-5-aminouracil + Riboflavin  (cytosol)
   Genes: WP_012406890.1

59. Riboflavin kinase (RBFK), EC 2.7.1.26
   ATP + Riboflavin -> ADP + FMN + H+  (cytosol)
   Genes: WP_041565198.1

60. FMN adenylyltransferase (FMNAT), EC 2.7.7.2
   ATP + FMN + H+ -> FAD + Diphosphate  (cytosol)
   Genes: WP_041565198.1

61. FMN reductase (FMNRx), EC 1.5.1.42
   FMN + H+ + NADH -> Reduced FMN + NAD+  (cytosol)
   Genes: WP_012407533.1 or WP_012412475.1

62. FMN reductase (FMNRx2), EC 1.5.1.39
   FMN + H+ + NADPH -> Reduced FMN + NADP+  (cytosol)
   Genes: WP_012407533.1

63. Aspartate 1-decarboxylase (ASP1DC), EC 4.1.1.15
   L-Aspartate + H+ -> Beta-Alanine + CO2  (cytosol)
   Genes: WP_012409102.1

64. Pantothenate synthase (PANTS), EC 6.3.2.1
   Beta-Alanine + ATP + (R)-Pantoate -> AMP + H+ + (R)-Pantothenate + Diphosphate  (cytosol)
   Genes: WP_041565790.1

65. Pantothenate kinase (PNTK), EC 2.7.1.33
   ATP + (R)-Pantothenate -> D-4'-Phosphopantothenate + ADP + H+  (cytosol)
   Genes: WP_012412077.1

66. L-aspartate oxidase (ASPO3)
   L-Aspartate + Ubiquinone-8 -> H+ + Iminoaspartate + Ubiquinol-8  (cytosol)
   Genes: WP_012410837.1

67. L-aspartate oxidase (ASPO5), EC 1.5.99
   L-Aspartate + Fumarate -> H+ + Iminoaspartate + Succinate  (cytosol)
   Genes: WP_012410837.1

68. L-aspartate oxidase (ASPO6), EC 1.4.3.16
   L-Aspartate + O2 -> H+ + Hydrogen peroxide + Iminoaspartate  (cytosol)
   Genes: WP_012410837.1

69. Biotin synthase (ala-L producing) (BTS2)
   L-Cysteine + Dethiobiotin -> L-Alanine + Biotin + 2 H+  (cytosol)
   Genes: WP_012411973.1

70. Biotin synthase (BTS3r), EC 2.8.1.6
   Dethiobiotin + 2 Sulfur <-> Biotin + Hydrogen sulfide  (cytosol)
   Genes: WP_012412554.1

71. Biotin synthase (BTS4), EC 2.8.1.6
   S-Adenosyl-L-methionine + Dethiobiotin + Sulfur -> Biotin + 5'-Deoxyadenosine + H+ + L-Methionine  (cytosol)
   Genes: WP_012411973.1

72. Chorismate pyruvate lyase (CHRPL), EC 4.1.3.40
   Chorismate -> 4-Hydroxybenzoate + Pyruvate  (cytosol)

73. Hydroxybenzoate octaprenyltransferase (HBZOPT), EC 2.5.1.39
   4-Hydroxybenzoate + All-trans-Octaprenyl diphosphate -> 3-Octaprenyl-4-hydroxybenzoate + Diphosphate  (cytosol)
   Genes: WP_012410983.1

74. Octaprenyl-hydroxybenzoate decarboxylase (OPHBDC), EC 4.1.1.98
   3-Octaprenyl-4-hydroxybenzoate + H+ -> 2-Octaprenylphenol + CO2  (cytosol)
   Genes: WP_012408506.1 or WP_012412447.1

75. 2-Octaprenylphenol hydroxylase (OPHHX)
   2-Octaprenylphenol + 0.5 O2 -> 2-Octaprenyl-6-hydroxyphenol  (cytosol)
   Genes: WP_041565840.1

76. 3,4-Dihydroxy-2-butanone-4-phosphate synthase (DB4PS), EC 4.1.99.12
   D-Ribulose 5-phosphate -> 3,4-dihydroxy-2-butanone 4-phosphate + Formate + H+  (cytosol)
   Genes: WP_012409886.1

77. 1-hydroxy-2-methyl-2-(E)-butenyl 4-diphosphate reductase (dmpp) (DMPPS), EC 1.17.1.2
   H+ + 1-hydroxy-2-methyl-2-(E)-butenyl 4-diphosphate + NADH -> Dimethylallyl diphosphate + H2O + NAD+  (cytosol)
   Genes: WP_012409024.1

78. Dimethylallyltranstransferase (DMATT), EC 2.5.1.1
   Dimethylallyl diphosphate + Isopentenyl diphosphate -> Geranyl diphosphate + Diphosphate  (cytosol)
   Genes: WP_012408512.1 or WP_012410126.1

79. Geranyltranstransferase (GRTT), EC 2.5.1.10
   Geranyl diphosphate + Isopentenyl diphosphate -> Farnesyl diphosphate + Diphosphate  (cytosol)
   Genes: WP_012408512.1 or WP_012409300.1

80. Octaprenyl pyrophosphate synthase (OCTDPS), EC 2.5.1.90
   Farnesyl diphosphate + 5 Isopentenyl diphosphate -> All-trans-Octaprenyl diphosphate + 5 Diphosphate  (cytosol)
   Genes: WP_012408512.1

81. Isopentenyl-diphosphate D-isomerase (IPDDI), EC 5.3.3.2
   Isopentenyl diphosphate <-> Dimethylallyl diphosphate  (cytosol)
   Genes: WP_012407987.1

82. Erythrose 4-phosphate dehydrogenase (E4PD), EC 1.2.1.72
   D-Erythrose 4-phosphate + H2O + NAD+ <-> 4-Phospho-D-erythronate + 2 H+ + NADH  (cytosol)

83. Erythronate 4-phosphate (4per) dehydrogenase (PERD), EC 1.1.1.290
   4-Phospho-D-erythronate + NAD+ <-> H+ + NADH + 2-Oxo-3-hydroxy-4-phosphobutanoate  (cytosol)

84. GDP diphosphokinase (GDPDPK), EC 2.7.6.5
   ATP + GDP -> AMP + H+ + Guanosine 3',5'-bis(diphosphate)  (cytosol)
   Genes: WP_012408159.1

85. Guanosine-3',5'-bis(diphosphate) 3'-diphosphatase (PPGPPDP), EC 3.1.7.2
   H2O + Guanosine 3',5'-bis(diphosphate) -> GDP + Diphosphate  (cytosol)
   Genes: WP_012408159.1 or WP_012409181.1

86. Glutathione hydralase (periplasmic) (GTHRDHpp), EC 3.4.19, 3.4.19.13
   Reduced glutathione + H2O -> Cys-Gly + L-Glutamate  (periplasm)
   Genes: WP_012409207.1

87. GTP cyclohydrolase I (GTPCI), EC 3.5.4.16
   GTP + H2O -> 2-Amino-4-hydroxy-6-(erythro-1,2,3-trihydroxypropyl)dihydropteridine triphosphate + Formate + H+  (cytosol)
   Genes: WP_012408396.1 or WP_012412160.1

88. Dihydroneopterin triphosphate pyrophosphatase (DNTPPA), EC 3.6.1.67
   2-Amino-4-hydroxy-6-(erythro-1,2,3-trihydroxypropyl)dihydropteridine triphosphate + H2O -> Dihydroneopterin monophosphate + H+ + Diphosphate  (cytosol)
   Genes: WP_012407686.1 or WP_012410123.1 or WP_012412036.1

89. Dihydroneopterin monophosphate dephosphorylase (DNMPPA), EC 3.6.1.-
   Dihydroneopterin monophosphate + H2O -> Dihydroneopterin + Phosphate  (cytosol)
   Genes: WP_012407686.1 or WP_041566494.1 or WP_086000623.1

90. GTP diphosphokinase (GTPDPK), EC 2.7.6.5
   ATP + GTP -> AMP + Guanosine 3'-diphosphate 5'-triphosphate + H+  (cytosol)
   Genes: WP_012408159.1 or WP_012409181.1 or WP_012411844.1

91. Guanosine 3'-diphosphate 5'-triphosphate 3'-diphosphatase (GDPTPDP), EC 3.1.7.2
   Guanosine 3'-diphosphate 5'-triphosphate + H2O -> GTP + Diphosphate  (cytosol)

92. Hydroxymethylpyrimidine kinase (ATP) (HMPK1), EC 2.7.1.49
   4-Amino-5-hydroxymethyl-2-methylpyrimidine + ATP -> 4-Amino-2-methyl-5-phosphomethylpyrimidine + ADP + H+  (cytosol)
   Genes: WP_012410792.1

93. Phosphomethylpyrimidine kinase (PMPK), EC 2.7.4.7
   4-Amino-2-methyl-5-phosphomethylpyrimidine + ATP -> 2-Methyl-4-amino-5-hydroxymethylpyrimidine diphosphate + ADP  (cytosol)
   Genes: WP_012410792.1

94. Isochorismate synthase (ICHORS), EC 5.4.4.2
   Chorismate <-> Isochorismate  (cytosol)
   Genes: WP_012412665.1

95. Isochorismatase (ICHORT), EC 3.3.2.1
   H2O + Isochorismate -> 2,3-Dihydro-2,3-dihydroxybenzoate + Pyruvate  (cytosol)

96. 2,3-dihydro-2,3-dihydroxybenzoate dehydrogenase (DHBD), EC 1.3.1.28
   2,3-Dihydro-2,3-dihydroxybenzoate + NAD+ <-> 2,3-Dihydroxybenzoate + H+ + NADH  (cytosol)
   Genes: WP_012412282.1

97. 2,3-dihydroxybenzoate adenylate synthase (DHBSr), EC 2.7.7.58
   2,3-Dihydroxybenzoate + ATP -> (2,3-Dihydroxybenzoyl)adenylate + Diphosphate  (cytosol)

98. Enterochelin synthase (ENTCS)
   3 (2,3-Dihydroxybenzoyl)adenylate + 3 L-seryl-AMP -> 6 AMP + Enterochelin + 9 H+  (cytosol)

99. 1-hydroxy-2-methyl-2-(E)-butenyl 4-diphosphate reductase (ipdp) (IPDPS), EC 1.17.1.2
   H+ + 1-hydroxy-2-methyl-2-(E)-butenyl 4-diphosphate + NADH -> H2O + Isopentenyl diphosphate + NAD+  (cytosol)
   Genes: WP_012409024.1

100. Lipoyl(octanoyl) transferase (LIPOCT)
   H+ + Octanoyl-ACP (n-C8:0ACP) -> Acyl carrier protein + Octanoate (protein bound)  (cytosol)
   Genes: WP_012409398.1

101. Lipoate synthase (LIPOS)
   [4Fe-4S] iron-sulfur cluster + 2 S-Adenosyl-L-methionine + H+ + NAD+ + Octanoate (protein bound) -> [2Fe-2S] iron-sulfur cluster + 2 5'-Deoxyadenosine + 2 Fe2+ + Lipoate (protein bound) + 2 L-Methionine + NADH  (cytosol)
   Genes: WP_012407747.1

102. Biotin synthase (BTS5)
   [2Fe-2S] iron-sulfur cluster + S-Adenosyl-L-methionine + Dethiobiotin -> [2Fe-1S] desulfurated iron-sulfur cluster + Biotin + 5'-Deoxyadenosine + H+ + L-Methionine  (cytosol)
   Genes: WP_012411973.1

103. ISC [2Fe-2S] regeneration (I2FE2SR)
   [2Fe-1S] desulfurated iron-sulfur cluster + IscS with bound sulfur + IscU scaffold protein -> 4 H+ + IscS sulfur acceptor protein + IscU with bound [2Fe-2S] cluster  (cytosol)
   Genes: (WP_012407222.1 and WP_012407223.1) or (WP_012407222.1 and WP_012409112.1)

104. ISC Cysteine desulfuration (ICYSDS)
   L-Cysteine + IscS sulfur acceptor protein -> L-Alanine + IscS with bound sulfur  (cytosol)
   Genes: WP_012407223.1 or WP_012409112.1 or WP_012412674.1

105. ISC [2Fe-2S] Synthesis II (I2FE2SS2)
   FADH2 + 2 Fe2+ + 2 IscS with bound sulfur + IscU with bound [2Fe-2S] cluster -> FAD + 6 H+ + 2 IscS sulfur acceptor protein + IscU with two bound [2Fe-2S] clusters  (cytosol)
   Genes: (WP_012407222.1 and WP_012407223.1) or (WP_012407222.1 and WP_012409112.1)

106. ISC [4Fe-4S] Reduction (I4FE4SR)
   FADH2 + 2 H+ + IscU with two bound [2Fe-2S] clusters -> FAD + IscU with bound [4Fe-4S] cluster  (cytosol)
   Genes: (WP_012407222.1 and WP_012407223.1) or (WP_012407222.1 and WP_012409112.1)

107. ISC [4Fe-4S] Transfer (I4FE4ST)
   4 H+ + IscU with bound [4Fe-4S] cluster -> [4Fe-4S] iron-sulfur cluster + IscU scaffold protein  (cytosol)
   Genes: (WP_012407222.1 and WP_012407223.1) or (WP_012407222.1 and WP_012409112.1)

108. ISC [2Fe-2S] Transfer (I2FE2ST)
   4 H+ + IscU with bound [2Fe-2S] cluster -> [2Fe-2S] iron-sulfur cluster + IscU scaffold protein  (cytosol)
   Genes: (WP_012407222.1 and WP_012407223.1) or (WP_012407222.1 and WP_012409112.1)

109. SUF [2Fe-2S] regeneration (S2FE2SR)
   [2Fe-1S] desulfurated iron-sulfur cluster + ATP + H2O + SufBCD scaffold complex + SufSE with bound sulfur -> ADP + 5 H+ + Phosphate + SufBCD with bound [2Fe-2S] cluster + SufSE sulfur acceptor complex  (cytosol)
   Genes: (WP_012410198.1 and WP_012410346.1 and WP_012411125.1 and WP_012411126.1 and WP_012411127.1) or (WP_012410198.1 and WP_012411125.1 and WP_012411126.1 and WP_012411127.1 and WP_012411245.1)

110. SUF [2Fe-2S] Transfer (S2FE2ST)
   4 H+ + SufBCD with bound [2Fe-2S] cluster -> [2Fe-2S] iron-sulfur cluster + SufBCD scaffold complex  (cytosol)

111. SUF Cysteine desulfuration (SCYSDS)
   L-Cysteine + SufSE sulfur acceptor complex -> L-Alanine + SufSE with bound sulfur  (cytosol)
   Genes: (WP_012410198.1 and WP_012410346.1) or (WP_012410198.1 and WP_012411245.1)

112. 3-methyl-2-oxobutanoate hydroxymethyltransferase (MOHMT), EC 2.1.2.11
   3-Methyl-2-oxobutanoate + H2O + 5,10-Methylenetetrahydrofolate -> 2-Dehydropantoate + 5,6,7,8-Tetrahydrofolate  (cytosol)
   Genes: WP_012410535.1

113. 2-dehydropantoate 2-reductase (DPR), EC 1.1.1.169
   2-Dehydropantoate + H+ + NADPH -> NADP+ + (R)-Pantoate  (cytosol)
   Genes: WP_012409985.1 or WP_012412536.1

114. NAD diphosphatase (NADDP), EC 3.6.1.9
   H2O + NAD+ -> AMP + 2 H+ + NMN  (cytosol)
   Genes: WP_012406999.1

115. Nicotinamide-nucleotide adenylyltransferase (NMNAT), EC 2.7.7.18
   ATP + H+ + NMN -> NAD+ + Diphosphate  (cytosol)
   Genes: WP_012407410.1 or WP_041565137.1

116. NAD kinase (NADK), EC 2.7.1.23
   ATP + NAD+ -> ADP + H+ + NADP+  (cytosol)
   Genes: WP_012410506.1 or WP_012411870.1

117. Nicotinic acid mononucleotide pyrophosphorylase (NAMNPP), EC 6.3.4.21
   ATP + H2O + Nicotinate + 5-Phospho-alpha-D-ribose 1-diphosphate -> ADP + Nicotinate D-ribonucleotide + Phosphate + Diphosphate  (cytosol)
   Genes: WP_012411953.1

118. Phosphopantothenoylcysteine decarboxylase (PPCDC), EC 4.1.1.36
   N-((R)-4-Phosphopantothenoyl)-L-cysteine + H+ -> CO2 + Pantetheine 4'-phosphate  (cytosol)
   Genes: WP_012412288.1

119. Pantetheine-phosphate adenylyltransferase (PTPATi), EC 2.7.7.3
   ATP + H+ + Pantetheine 4'-phosphate -> Dephospho-CoA + Diphosphate  (cytosol)
   Genes: WP_012410299.1

120. Dephospho-CoA kinase (DPCOAK), EC 2.7.1.24
   ATP + Dephospho-CoA -> ADP + CoA + H+  (cytosol)
   Genes: WP_012408538.1

121. (L-seryl)adenylate synthase (SERASr)
   ATP + H+ + L-Serine <-> Diphosphate + L-seryl-AMP  (cytosol)
   Genes: WP_012411748.1 or WP_012412785.1